stachyose degradation

Organism: Panicum virgatum
Source: SwitchgrassCyc enzyme list, placed on PMN pathways by enzyme name (computationally predicted pathway/genome database)

Identifier: PWY-6527
Pathway class: Sugar Degradation
Evidence in the reference record: computational

Summary (from the reference record of this pathway):
Translocation of raffinose and stachyose is pronounced in members of the Cucurbitaceae family. One of the photosynthetic products in Cucurbitaceae is translocated as raffinose and stachyose [PMID 12943544]. Galactose metabolism in fruits is poorly understood as compared to sucrose metabolism, Cucurbitaceae plants are excellent models to elucidate the various pathways of galactose metabolism, particularly those involved in fruit ripening [PMID 16829585]. This pathway describes the degradation of stachyose and raffinose and recruitment of α-D-galactose into the fruit sink where a series of enzymes phosphorylate them. Free galactose is not present in the sink tissues. The raffinose and stachyose oligosaccharides are first subjected to α-galactosidase activity, which release free galactose into the sink tissue. The pathway begins by the hydrolytic removal of α-D-galactose and is translocated into the fruit sink [PMID 16662141].

Steps:
1. stachyose + H2O => raffinose + α-D-galactopyranose (EC 3.2.1.22; RXN-11501)
   no enzyme is linked to this step in the database
2. raffinose + H2O => α-D-galactopyranose + sucrose (EC 3.2.1; RXN-11502)
   no enzyme is linked to this step in the database
3. α-D-galactopyranose + ATP => H+ + α-D-galactose 1-phosphate + ADP (EC 2.7.1.6; GALACTOKIN-RXN)
   enzyme: galactokinase, encoded by Pavir.9KG377251, Pavir.9NG021400
   follows step 4
4. H+ + α-D-galactose 1-phosphate + UTP => UDP-α-D-galactose + diphosphate (EC 2.7.7.10, 2.7.7.64; UTPHEXPURIDYLYLTRANS-RXN)
   enzyme: UDP-galactose pyrophosphorylase, encoded by Pavir.4KG375500, Pavir.2KG057800, Pavir.2KG057300, Pavir.2NG024742, Pavir.4NG313800
   follows step 5
5. UDP-α-D-galactose <=> UDP-α-D-glucose (EC 5.1.3.2; UDPGLUCEPIM-RXN)
   enzyme: UDP-glucose 4-epimerase, encoded by Pavir.6NG162600, Pavir.2KG196700, Pavir.2KG375961, Pavir.3NG177805, Pavir.6KG225600, Pavir.3KG203443, Pavir.2NG392800, Pavir.2NG258315
6. UDP-α-D-glucose + α-D-galactose 1-phosphate => UDP-α-D-galactose + α-D-glucopyranose 1-phosphate (EC 2.7.7.12; GALACTURIDYLYLTRANS-RXN)
   no enzyme is linked to this step in the database
   follows step 3
7. α-D-glucopyranose 1-phosphate + UTP + H+ <=> UDP-α-D-glucose + diphosphate (EC 2.7.7.64, 2.7.7.9; GLUC1PURIDYLTRANS-RXN)
   no enzyme is linked to this step in the database
   follows step 5, 3

Genes (15): Pavir.9KG377251, Pavir.9NG021400, Pavir.4KG375500, Pavir.2KG057800, Pavir.2KG057300, Pavir.2NG024742, Pavir.4NG313800, Pavir.6NG162600, Pavir.2KG196700, Pavir.2KG375961, Pavir.3NG177805, Pavir.6KG225600, Pavir.3KG203443, Pavir.2NG392800, Pavir.2NG258315
